Cytoskeleton organisation > actin and tubulin folding > Prefoldin co-chaperone complex
Punica granatum, MapMan bin assignment (PLAZA 5.0)

Identifier: 20.3.2
Parent bin: Cytoskeleton organisation > actin and tubulin folding
Child terms with annotated genes: Cytoskeleton organisation > actin and tubulin folding > Prefoldin co-chaperone complex > component PFD1 (1); Cytoskeleton organisation > actin and tubulin folding > Prefoldin co-chaperone complex > component PFD2 (1); Cytoskeleton organisation > actin and tubulin folding > Prefoldin co-chaperone complex > component PFD3 (1); Cytoskeleton organisation > actin and tubulin folding > Prefoldin co-chaperone complex > component PFD4 (1); Cytoskeleton organisation > actin and tubulin folding > Prefoldin co-chaperone complex > component PFD5 (1); Cytoskeleton organisation > actin and tubulin folding > Prefoldin co-chaperone complex > component PFD6 (1)

Cytoskeleton organisation > actin and tubulin folding > Prefoldin co-chaperone complex > component PFD1 (1):
PGR044G0028

Cytoskeleton organisation > actin and tubulin folding > Prefoldin co-chaperone complex > component PFD2 (1):
- PGR004G2612

Cytoskeleton organisation > actin and tubulin folding > Prefoldin co-chaperone complex > component PFD3 (1):
- PGR004G2019

Cytoskeleton organisation > actin and tubulin folding > Prefoldin co-chaperone complex > component PFD4 (1):
PGR004G2600

Cytoskeleton organisation > actin and tubulin folding > Prefoldin co-chaperone complex > component PFD5 (1):
PGR044G1895

Cytoskeleton organisation > actin and tubulin folding > Prefoldin co-chaperone complex > component PFD6 (1):
PGR042G1500
